Pathway: O-Antigen repeat unit biosynthesis - Nitrosarchaeum sp. AC2
KEGG pathway nic00542
Organism: Nitrosarchaeum sp. AC2 (Prokaryotes > Archaea > Nitrososphaerota > Nitrosarchaeum)
Derived from the reference map by orthology, which does not show that the pathway is active here.
Class: Metabolism > Glycan biosynthesis and metabolism

O-antigen is a repetitive glycan polymer synthesized as the most variable part in the lipopolysaccharide (LPS) biosynthesis (map00541). Structural diversity of O-antigen repeat units results from genetic diversity as summarized here for completely sequenced Escherichia coli genomes, many of which are for pathogenic strains.

Genes
  DSQ20_01450: UDP-N-acetylglucosamine-1-phosphate transferase [K02851; EC 2.7.8.33, 2.7.8.35]
